Fatty acid biosynthesis in [Eubacteriaceae] bacterium CHKCI004 & [Eubacterium] sp. An3 (metagenomic species pangenome msp_0575)
Subsystem of Gut microbiome atlas model msp_0575, a genome-scale metabolic model of [Eubacteriaceae] bacterium CHKCI004 & [Eubacterium] sp. An3 (metagenomic species pangenome msp_0575). It holds 37 reactions.
The model file names no subsystems; reactions are grouped by the subsystem or pathway that their identifiers have in BiGG, VMH, KEGG or MetaCyc, so a group may be only a fragment of its pathway.

1. Acetyl-CoA:carbon-dioxide ligase (ADP-forming) (rxn00533), EC 6.4.1.2
   ATP + Acetyl-CoA + H2CO3 <-> ADP + Phosphate + H+ + Malonyl-CoA  (cytosol)

2. malonyl-ACP:[acyl-carrier-protein] transferase (rxn05465), EC 2.3.1.0, 2.3.1.39, 2.3.1.85, 2.3.1.86
   Malonyl-CoA + ACP <-> CoA + Malonyl-acyl-carrierprotein-  (cytosol)

3. Octanoyl-[acyl-carrier protein]:malonyl-[acyl-carrier-protein] (rxn05343), EC 2.3.1.41, 2.3.1.85, 2.3.1.86, 2.3.1.179, 2.3.1.180
   H+ + Octanoyl-ACP + Malonyl-acyl-carrierprotein- -> CO2 + 3-oxodecanoyl-acp + ACP  (cytosol)

4. (3R)-3-Hydroxydecanoyl-[acyl-carrier-protein]:NADP+ oxidoreductase (rxn05338), EC 1.1.1.100, 2.3.1.85, 2.3.1.86
   NADPH + H+ + 3-oxodecanoyl-acp -> NADP + (R)-3-Hydroxydecanoyl-[acyl-carrier protein]  (cytosol)

5. (3R)-3-Hydroxybutanoyl-[acyl-carrier-protein] hydro-lyase (rxn05333), EC 2.3.1.85, 2.3.1.86, 4.2.1.58, 4.2.1.60, 4.2.1.61
   (R)-3-Hydroxydecanoyl-[acyl-carrier protein] <-> H2O + (2E)-Decenoyl-[acp]  (cytosol)

6. Decanoyl-[acyl-carrier protein]:malonyl-CoA (rxn05327), EC 1.3.1.9, 2.3.1.86
   NADH + H+ + (2E)-Decenoyl-[acp] -> NAD + Decanoyl-ACP  (cytosol)

7. Decanoyl-[acyl-carrier protein]:malonyl-[acyl-carrier-protein] (rxn05348), EC 2.3.1.41, 2.3.1.85, 2.3.1.86, 2.3.1.179, 2.3.1.180
   H+ + Decanoyl-ACP + Malonyl-acyl-carrierprotein- -> CO2 + 3-oxododecanoyl-acp + ACP  (cytosol)

8. (3R)-3-Hydroxydodecanoyl-[acyl-carrier-protein]:NADP+ oxidoreductase (rxn05340), EC 1.1.1.100, 2.3.1.85, 2.3.1.86
   NADPH + H+ + 3-oxododecanoyl-acp -> NADP + D-3-Hydroxydodecanoyl-[acp]  (cytosol)

9. (3R)-3-Hydroxybutanoyl-[acyl-carrier-protein] hydro-lyase (rxn05331), EC 2.3.1.85, 2.3.1.86, 4.2.1.58, 4.2.1.60, 4.2.1.61
   D-3-Hydroxydodecanoyl-[acp] <-> H2O + (2E)-Dodecenoyl-[acp]  (cytosol)

10. Dodecanoyl-[acyl-carrier protein]:malonyl-CoA (rxn05324), EC 1.3.1.9, 2.3.1.86
   NADH + H+ + (2E)-Dodecenoyl-[acp] -> NAD + Dodecanoyl-ACP  (cytosol)

11. dodecanoyl-[acyl-carrier-protein]:malonyl-[acyl-carrier-protein] (rxn05345), EC 2.3.1.41, 2.3.1.85, 2.3.1.86, 2.3.1.179, 2.3.1.180
   H+ + Dodecanoyl-ACP + Malonyl-acyl-carrierprotein- -> CO2 + 3-oxotetradecanoyl-acp + ACP  (cytosol)

12. (3R)-3-Hydroxytetradecanoyl-[acyl-carrier-protein]:NADP+ (rxn05342), EC 1.1.1.100, 2.3.1.85, 2.3.1.86
   NADPH + H+ + 3-oxotetradecanoyl-acp -> NADP + HMA  (cytosol)

13. (3R)-3-Hydroxypalmitoyl-[acyl-carrier-protein] hydro-lyase (rxn05335), EC 2.3.1.85, 2.3.1.86, 4.2.1.61
   HMA <-> H2O + (2E)-Tetradecenoyl-[acp]  (cytosol)

14. Tetradecanoyl-[acyl-carrier protein]:malonyl-CoA (rxn05323), EC 1.3.1.9, 2.3.1.86
   NADH + H+ + (2E)-Tetradecenoyl-[acp] -> NAD + Myristoyl-ACP  (cytosol)

15. Tetradecanoyl-[acyl-carrier protein]:malonyl-[acyl-carrier-protein] (rxn05344), EC 2.3.1.41, 2.3.1.85, 2.3.1.86, 2.3.1.179, 2.3.1.180
   H+ + Myristoyl-ACP + Malonyl-acyl-carrierprotein- -> CO2 + 3-oxohexadecanoyl-acp + ACP  (cytosol)

16. (3R)-3-Hydroxypalmitoyl-[acyl-carrier-protein]:NADP+ oxidoreductase (rxn05336), EC 1.1.1.100, 2.3.1.85, 2.3.1.86
   NADPH + H+ + 3-oxohexadecanoyl-acp -> NADP + R-3-hydroxypalmitoyl-acyl-carrierprotein-  (cytosol)

17. (3R)-3-Hydroxypalmitoyl-[acyl-carrier-protein] hydro-lyase (rxn05332), EC 2.3.1.85, 2.3.1.86, 4.2.1.61
   R-3-hydroxypalmitoyl-acyl-carrierprotein- <-> H2O + (2E)-Hexadecenoyl-[acp]  (cytosol)

18. Hexadecanoyl-[acyl-carrier protein]:malonyl-CoA (rxn05328), EC 1.3.1.9, 2.3.1.86
   NADH + H+ + (2E)-Hexadecenoyl-[acp] -> NAD + hexadecanoyl-acp  (cytosol)

19. Dodecanoyl-[acyl-carrier-protein] hydrolase (rxn06556), EC 3.1.2.21, 3.1.2.14
   H2O + Dodecanoyl-ACP -> H+ + ddca + ACP  (cytosol)

20. fatty-acyl-ACP hydrolase (rxn08433), EC 3.1.2.14, 3.1.2.-
   H2O + Decanoyl-ACP -> H+ + Decanoate + ACP  (cytosol)

21. butyryl-[acyl-carrier protein]:malonyl-[acyl-carrier-protein] (rxn05346), EC 2.3.1.41, 2.3.1.85, 2.3.1.86, 2.3.1.179, 2.3.1.180
   H+ + Butyryl-ACP + Malonyl-acyl-carrierprotein- -> CO2 + 3-Oxohexanoyl-[acp] + ACP  (cytosol)

22. (3R)-3-Hydroxyhexanoyl-[acyl-carrier-protein]:NADP+ oxidoreductase (rxn05337), EC 1.1.1.100, 2.3.1.85, 2.3.1.86
   NADPH + H+ + 3-Oxohexanoyl-[acp] -> NADP + D-3-Hydroxyhexanoyl-[acp]  (cytosol)

23. (3R)-3-Hydroxybutanoyl-[acyl-carrier-protein] hydro-lyase (rxn05330), EC 2.3.1.85, 2.3.1.86, 4.2.1.58
   D-3-Hydroxyhexanoyl-[acp] <-> H2O + (2E)-Hexenoyl-[acp]  (cytosol)

24. Hexanoyl-[acyl-carrier protein]:malonyl-CoA (rxn05326), EC 1.3.1.9, 2.3.1.86
   NADH + H+ + (2E)-Hexenoyl-[acp] -> NAD + Hexanoyl-ACP  (cytosol)

25. hexanoyl-[acyl-carrier protein]:malonyl-[acyl-carrier-protein] (rxn05350), EC 2.3.1.41, 2.3.1.85, 2.3.1.86, 2.3.1.179, 2.3.1.180
   H+ + Hexanoyl-ACP + Malonyl-acyl-carrierprotein- -> CO2 + 3-oxooctanoyl-acp + ACP  (cytosol)

26. (3R)-3-Hydroxyoctanoyl-[acyl-carrier-protein]:NADP+ oxidoreductase (rxn05341), EC 1.1.1.100, 2.3.1.85, 2.3.1.86
   NADPH + H+ + 3-oxooctanoyl-acp -> NADP + (R)-3-Hydroxyoctanoyl-[acyl-carrier protein]  (cytosol)

27. (3R)-3-Hydroxybutanoyl-[acyl-carrier-protein] hydro-lyase (rxn05334), EC 2.3.1.85, 2.3.1.86, 4.2.1.58, 4.2.1.59, 4.2.1.61
   (R)-3-Hydroxyoctanoyl-[acyl-carrier protein] <-> H2O + (2E)-Octenoyl-[acp]  (cytosol)

28. Octanoyl-[acyl-carrier protein]:malonyl-CoA (rxn05325), EC 1.3.1.9, 2.3.1.86
   NADH + H+ + (2E)-Octenoyl-[acp] -> NAD + Octanoyl-ACP  (cytosol)

29. fatty-acyl-ACP hydrolase (rxn08438), EC 3.1.2.14, 3.1.2.-
   H2O + Octanoyl-ACP -> H+ + octanoate + ACP  (cytosol)

30. Acyl-[acyl-carrier-protein]:malonyl-[acyl-carrier-protein] (rxn05347), EC 2.3.1.41, 2.3.1.85, 2.3.1.86, 2.3.1.179, 2.3.1.180
   H+ + Malonyl-acyl-carrierprotein- + Acetyl-ACP -> CO2 + Acetoacetyl-ACP + ACP  (cytosol)

31. (3R)-3-Hydroxybutanoyl-[acyl-carrier protein]:NADP+ oxidoreductase (rxn05339), EC 1.1.1.100, 2.3.1.85, 2.3.1.86
   NADP + (R)-3-Hydroxybutanoyl-[acyl-carrier protein] <-> NADPH + H+ + Acetoacetyl-ACP  (cytosol)

32. Palmitate:CoA ligase (AMP-forming) (rxn00947), EC 6.2.1.3
   ATP + CoA + H+ + Palmitate -> PPi + AMP + Palmitoyl-CoA  (cytosol)

33. (3R)-3-Hydroxybutanoyl-[acyl-carrier-protein] hydro-lyase (rxn05329), EC 4.2.1.58
   (R)-3-Hydroxybutanoyl-[acyl-carrier protein] <-> H2O + But-2-enoyl-[acyl-carrier protein]  (cytosol)

34. Butyryl-[acyl-carrier protein]:malonyl-CoA (rxn05322), EC 1.3.1.9, 2.3.1.86
   NADH + H+ + But-2-enoyl-[acyl-carrier protein] -> NAD + Butyryl-ACP  (cytosol)

35. 3oxoacyl-acp reductase (c18:0) (rxn07577), EC 1.1.1.100
   NADPH + H+ + 3-Oxostearoyl-[acp] -> NADP + 3-Hydroxystearoyl-[acp]  (cytosol)

36. 3hydroxyacyl-acp dehydratase (c18:0) (rxn07578), EC 4.2.1.-
   H2O + (2E)-Octadecenoyl-[acp] -> 3-Hydroxystearoyl-[acp]  (cytosol)

37. rxn07579, EC 1.3.1.-
   NADH + H+ + (2E)-Octadecenoyl-[acp] -> NAD + Stearoyl-[acyl-carrier protein]  (cytosol)